MapMan bin: Cell cycle organisation > DNA replication > initiation > MCM8-9 auxiliary complex
Species: Medicago truncatula
Database: MapMan bin assignment (PLAZA 5.0)
Identifier: 13.2.2.2
Parent bin: Cell cycle organisation > DNA replication > initiation
Child terms with annotated genes: Cell cycle organisation > DNA replication > initiation > MCM8-9 auxiliary complex > component MCM8 (1); Cell cycle organisation > DNA replication > initiation > MCM8-9 auxiliary complex > component MCM9 (1)

Cell cycle organisation > DNA replication > initiation > MCM8-9 auxiliary complex > component MCM8 (1):
Medtr7g100680

Cell cycle organisation > DNA replication > initiation > MCM8-9 auxiliary complex > component MCM9 (1):
- Medtr2g009190
